Organism: Homo sapiens

Components:
- AP3B1 (AP-3 complex subunit beta-1, UniProt O00203)
- EPB41L2 (Band 4.1-like protein 2, UniProt O43491)
- DDAH2 (Putative hydrolase DDAH2, UniProt O95865)
- EPB41 (Protein 4.1, UniProt P11171)
- CWC27 (Spliceosome-associated protein CWC27 homolog, UniProt Q6UX04)
- WWC1 (Protein KIBRA, UniProt Q8IX03)
- NAF1 (H/ACA ribonucleoprotein complex non-core subunit NAF1, UniProt Q96HR8)
- EPB41L1 (Band 4.1-like protein 1, UniProt Q9H4G0)
- CWC22 (Pre-mRNA-splicing factor CWC22 homolog, UniProt Q9HCG8)
- EPB41L3 (Band 4.1-like protein 3, UniProt Q9Y2J2)

hu.MAP: huMAP3_11077.1
Evidence: machine learning method evidence used in automatic assertion (ECO:0008004)

Complex: Predicted complex AP3B1-CWC22-CWC27-DDAH2 and others
Complex Portal accession: CPX-16716